# L484_005036 targets

Organism: Morus notabilis
Source: PlantRegMap
Method: promoter motif matches that lie in conserved elements or pass the FunTFBS conservation filter

Targets with a functional binding site (FunTFBS) (61):
L484_027619 L484_025686 L484_021484 L484_000800 L484_012431 L484_025013 L484_008834 L484_020107 L484_025438 L484_011247 L484_013786 L484_001111 L484_014538 L484_009465 Uncharacterized L484_022898 L484_012925 L484_016632 L484_019614 L484_007958 L484_006300 L484_014803 L484_021034 L484_019765 L484_002639
L484_011333 L484_011352 L484_014437 L484_020953 L484_015749 L484_010615 L484_019764 L484_022015 L484_026376 L484_013622 L484_025203 L484_006774 L484_027644 L484_002922 L484_015853 L484_025024 L484_010709 L484_007743 L484_004463 L484_013287 L484_008224 L484_008161 L484_019041 L484_024274 L484_006439
L484_014649 L484_018158 L484_007666 L484_012365 L484_014486 L484_005965 L484_027671 L484_004034 L484_013736 L484_010393 L484_008644

Targets with a motif in a conserved element (504):
L484_008907, L484_004857, L484_015201, L484_021117, L484_011672, L484_015039, L484_025429, L484_008749, L484_014148, L484_013390, L484_013376, L484_011666, L484_019705, L484_003360, L484_027324, L484_018398, L484_013565, L484_027820, L484_007677, L484_023769, L484_002654, L484_002292, L484_022484, L484_026903, L484_012706,
L484_007752, L484_018966, L484_007565, L484_006505, L484_006351, L484_003615, L484_026615, L484_009210, hypothetical, L484_018652, L484_002615, L484_022583, L484_007002, L484_022567, L484_012816, L484_001930, L484_023987, L484_024404, L484_009751, L484_014655, L484_005607, L484_027583, L484_024582, L484_022181, L484_002045,
L484_020675, L484_011366, L484_022478, L484_008245, L484_007218, L484_015199, L484_003165, L484_017990, L484_011772, L484_009484, L484_006696, L484_002762, L484_003294, L484_005644, L484_003848, L484_020968, L484_027500, L484_025171, L484_018638, L484_004828, L484_007967, L484_001043, L484_020171, L484_026545, L484_012932,
L484_023484, L484_012920, L484_017406, L484_013369, L484_014896, L484_003314, L484_011949, L484_009849, L484_001155, L484_025395, L484_026006, L484_003313, L484_009082, L484_018664, L484_006845, L484_019350, L484_004487, L484_009760, L484_012067, L484_014183, L484_002556, L484_017467, L484_008846, L484_026917, L484_013437,
L484_025223, L484_025903, L484_006843, L484_024408, L484_010439, L484_020826, L484_003461, L484_023363, L484_022211, L484_009610, L484_023619, L484_020731, L484_007273, L484_013775, L484_018812, L484_004484, L484_007468, L484_006244, L484_010091, L484_012348, L484_005375, L484_001912, L484_004131, L484_023545, L484_002538,
L484_003213, L484_021142, L484_021121, L484_011104, L484_009208, L484_005974, L484_026614, L484_014691, L484_025329, L484_023573, L484_020561, L484_015038, L484_004086, L484_022306, L484_004257, L484_004216, L484_025525, L484_020456, L484_022841, L484_022190, L484_017635, L484_023532, L484_021061, L484_005883, L484_021421,
L484_004426, L484_006058, L484_026986, L484_012556, L484_025870, L484_026089, L484_007728, L484_027835, L484_010863, L484_001224, L484_027092, L484_020516, L484_021065, L484_026920, L484_026344, L484_004826, L484_002988, L484_008107, L484_016867, L484_001391, L484_003569, L484_001596, L484_017641, L484_015300, L484_025599,
L484_013156, L484_005062, L484_027921, L484_001635, L484_009255, L484_019578, L484_011512, L484_021006, L484_004325, L484_014995, L484_004859, L484_014542, L484_022078, Mitochondrial, L484_015178, L484_027777, L484_017940, L484_006943, L484_024606, L484_020763, L484_023301, L484_005236, L484_000687, L484_014470, L484_005600,
L484_003252, L484_001229, L484_021857, L484_026367, L484_024439, L484_026213, L484_013389, L484_027995, L484_000934, L484_001931, L484_016988, L484_008931, L484_000704, L484_015019, L484_014679, L484_013470, L484_027262, L484_020418, L484_027836, L484_010238, L484_005571, L484_005315, L484_008813, L484_004696, L484_002194,
L484_023165, L484_025404, L484_013350, L484_021891, L484_009144, L484_021107, L484_026725, L484_015115, L484_008304, L484_007678, L484_005093, L484_022437, L484_021457, L484_012723, L484_016716, Aquaporin, L484_024430, L484_017589, L484_027168, L484_012138, L484_023399, L484_010053, L484_020718, L484_014944, L484_008938,
L484_019288, L484_024285, L484_010923, L484_007789, L484_005732, L484_001715, L484_002133, L484_006764, L484_022007, L484_020963, L484_005978, L484_002777, L484_010987, L484_018613, L484_001868, L484_004599, L484_023007, L484_000710, L484_005255, L484_017019, L484_023849, L484_012637, L484_019336, L484_006906, L484_011339,
L484_010922, L484_023542, L484_015135, L484_013387, L484_004486, L484_013388, L484_024454, L484_002548, L484_018247, L484_001742, L484_018786, L484_017998, L484_013462, L484_005243, L484_021195, L484_027699, L484_025062, L484_014002, L484_017843, L484_011698, L484_005928, L484_021209, L484_025758, L484_017874, L484_025643,
L484_006222, L484_013453, L484_006301, L484_004145, L484_027794, L484_013190, L484_014284, L484_017981, L484_014445, L484_016153, L484_004533, L484_023282, L484_018581, L484_008373, L484_003616, L484_012892, L484_001469, L484_014306, L484_004237, L484_024548, L484_008458, L484_004085, L484_007969, L484_005055, L484_008098,
L484_015758, L484_020861, L484_013564, L484_012197, L484_006688, L484_004460, L484_011805, L484_017152, L484_014525, L484_003454, L484_026298, L484_015308, L484_018397, L484_016408, L484_018989, L484_004589, L484_012648, L484_016779, L484_026458, L484_021062, L484_014011, L484_028053, L484_021125, L484_016947, L484_001470,
L484_027588, L484_027059, L484_023583, L484_003403, L484_015761, L484_017600, L484_009109, L484_005036, L484_010286, L484_021705, L484_027829, L484_009761, L484_017016, L484_014770, L484_003613, L484_027334, L484_017458, L484_004592, L484_012708, L484_019004, L484_013320, L484_021961, L484_024385, L484_003152, L484_011216,
L484_013509, L484_016894, L484_002198, L484_008927, Probable, L484_010504, L484_022459, L484_025664, L484_012108, L484_021134, L484_026327, L484_027978, L484_006046, L484_024998, L484_017466, L484_023614, L484_002349, L484_027709, L484_008670, L484_027735, L484_015696, L484_017879, L484_027578, L484_009010, L484_013085,
L484_024175, L484_026628, L484_022431, L484_008798, L484_011326, L484_026219, L484_013416, L484_007453, L484_024401, L484_013774, L484_013717, L484_026828, L484_018560, L484_024972, L484_009258, L484_010835, L484_007016, L484_005515, L484_006512, L484_008190, L484_014611, L484_004872, L484_006191, L484_024743, L484_003004,
L484_011655, L484_012161, L484_025299, L484_009964, L484_012237, L484_012479, L484_025621, L484_027434, L484_004326, L484_022195, L484_001863, L484_002815, L484_022460, L484_014307, L484_017513, L484_016049, L484_026624, L484_018337, L484_016128, L484_015620, L484_009294, L484_007342, L484_025775, L484_004581, L484_003303,
L484_025732, L484_008582, L484_000984, L484_003377, L484_018501, L484_008065, L484_014283, L484_014976, L484_022740, L484_013454, L484_006718, L484_016236, L484_007139, L484_005393, L484_005316, L484_020854, L484_005514, L484_004652, L484_010305, L484_005882, L484_027790, L484_013042, L484_014572, L484_013516, L484_004413,
L484_011213, L484_005849, L484_022033, L484_022672, L484_022376, L484_019959, L484_011774, L484_014919, L484_020104, L484_006994, L484_009800, L484_001827, L484_012287, L484_003293, L484_001677, L484_015089, L484_001721, L484_017359, L484_017654, L484_018150, L484_011802, L484_026007, L484_021777, L484_023208, L484_001328,
L484_017219, L484_021555, CDPK-related, L484_013511
